Organism: Flavobacterium frigoris. Proteins placed by automatic annotation (unreviewed entries).

Member: glycine hydroxymethyltransferase (EC 2.1.2.1). Genes: glyA (SAMN05444355_103159, A0A1H9HJX3)
  (6R)-5,10-methylene-5,6,7,8-tetrahydrofolate + glycine + H2O = (6S)-5,6,7,8-tetrahydrofolate + L-serine [RHEA:15481]
Member: methylenetetrahydrofolate reductase (NADH) (EC 1.5.1.54); methylenetetrahydrofolate reductase [NAD(P)H] (EC 1.5.1.20). Genes: SAMN05444355_101620 (A0A1H9E0Y2)
  (6S)-5-methyl-5,6,7,8-tetrahydrofolate + NAD(+) = (6R)-5,10-methylene-5,6,7,8-tetrahydrofolate + NADH + H(+) [RHEA:19821]
Member: methenyltetrahydrofolate cyclohydrolase (EC 3.5.4.9); methylenetetrahydrofolate dehydrogenase (NADP(+)) (EC 1.5.1.5). Genes: folD (SAMN05444355_11630, A0A1H9QF85)
  (6R)-5,10-methenyltetrahydrofolate + H2O = (6R)-10-formyltetrahydrofolate + H(+) [RHEA:23700]
  (6R)-5,10-methylene-5,6,7,8-tetrahydrofolate + NADP(+) = (6R)-5,10-methenyltetrahydrofolate + NADPH [RHEA:22812]

Pathway: tetrahydrofolate interconversion (one-carbon metabolism) in Flavobacterium frigoris.
